7,8-dihydroneopterin triphosphate biosynthesis in Geotalea daltonii FRC-32

Class: Cofactor biosynthesis. Proteins placed by automatic annotation (unreviewed entries).

Sub-pathway: 7,8-dihydroneopterin triphosphate from GTP
Step 1 of 1: GTP cyclohydrolase I (EC 3.5.4.16). Genes: folE2 (Geob_0701, B9M0M8)
  GTP + H2O = 7,8-dihydroneopterin 3'-triphosphate + formate + H(+) [RHEA:17473]
